A KEGG organism pathway
Organism: Shinella sp. HZN7 (Prokaryotes > Bacteria > Alphaproteobacteria > Shinella)
Genes are placed on KEGG's reference pathway by orthology. The organism may not use every step.

[Reaction sequence 1]
Step 1: D-Galactonate => 2-Dehydro-3-deoxy-D-galactonate. D-Galactonate <=> 2-Dehydro-3-deoxy-D-galactonate + H2O (R03033, EC 4.2.1.6). Catalysed by galactonate dehydratase: shn_23915.
Step 2: 2-Dehydro-3-deoxy-D-galactonate => 2-Dehydro-3-deoxy-6-phospho-D-galactonate. ATP + 2-Dehydro-3-deoxy-D-galactonate <=> ADP + 2-Dehydro-3-deoxy-6-phospho-D-galactonate (R03387, EC 2.7.1.58). Catalysed by 2-dehydro-3-deoxygalactonokinase: shn_03765.
Step 3: 2-Dehydro-3-deoxy-6-phospho-D-galactonate => D-Glyceraldehyde 3-phosphate. 2-Dehydro-3-deoxy-6-phospho-D-galactonate <=> Pyruvate + D-Glyceraldehyde 3-phosphate (R01064, EC 4.1.2.21). Catalysed by 2-dehydro-3-deoxyphosphogalactonate aldolase: shn_03760.
Step 4: D-Glyceraldehyde 3-phosphate => 3-Phospho-D-glyceroyl phosphate. D-Glyceraldehyde 3-phosphate + Orthophosphate + NAD+ <=> 3-Phospho-D-glyceroyl phosphate + NADH + H+ (R01061, EC 1.2.1.12). Catalysed by glyceraldehyde 3-phosphate dehydrogenase (phosphorylating): shn_15130.
Step 5: 3-Phospho-D-glyceroyl phosphate => 3-Phospho-D-glycerate. ATP + 3-Phospho-D-glycerate <=> ADP + 3-Phospho-D-glyceroyl phosphate (R01512, EC 2.7.2.3). Catalysed by phosphoglycerate kinase: pgk (shn_15140).

[Reaction sequence 2]
Step 1: UDP-glucose <=> UDP-alpha-D-galactose (R00291, EC 5.1.3.2). Catalysed by UDP-glucose 4-epimerase: shn_00885.
Step 2: UDP-alpha-D-galactose <=> UDP-alpha-D-galactofuranose (R00505, EC 5.4.99.9). Catalysed by UDP-galactopyranose mutase: shn_01650.

[Further reactions]
* D-Galactose <=> alpha-D-Galactose (R10619, EC 5.1.3.3). Catalysed by aldose 1-epimerase: shn_18945, shn_24530.
* Galactitol => D-Tagatose. Galactitol + NAD+ <=> D-Tagatose + NADH + H+ (R02928, EC 1.1.1.16). Catalysed by galactitol 2-dehydrogenase / sorbitol dehydrogenase: shn_04565, shn_14200.
* D-Tagatose 1,6-bisphosphate <=> Glycerone phosphate + D-Glyceraldehyde 3-phosphate (R01069, EC 4.1.2.40). Catalysed by tagatose 1,6-diphosphate aldolase: shn_28780.
* D-Galactose => D-Galactono-1,4-lactone. D-Galactose + NAD+ <=> D-Galactono-1,4-lactone + NADH + H+ (R01094, EC 1.1.1.48). Catalysed by D-galactose 1-dehydrogenase: shn_06395; galactose dehydrogenase: shn_03770.
* D-Galactose => D-Galactono-1,4-lactone. D-Galactose + NADP+ <=> D-Galactono-1,4-lactone + NADPH + H+ (R01097, EC 1.1.1.120, 1.1.1.48). Catalysed by D-galactose 1-dehydrogenase: shn_06395; galactose dehydrogenase: shn_03770.
* alpha-D-Glucose <=> alpha-D-Glucose 6-phosphate. ATP + alpha-D-Glucose <=> ADP + alpha-D-Glucose 6-phosphate (R01786, EC 2.7.1.2). Catalysed by glucokinase: shn_16650, shn_21180; glucokinase: shn_23795, shn_25295.
* Galactan => D-Galactose. Galactan + H2O <=> D-Galactose + Galactan (R01105, EC 3.2.1.23). Catalysed by beta-galactosidase: shn_00625.
* Sucrose => D-Glucose + D-Fructose. Sucrose + H2O <=> D-Fructose + D-Glucose (R00801, EC 3.2.1.20). Catalysed by alpha-glucosidase: shn_01800, shn_13280.
* D-Glucose 1-phosphate <=> UDP-glucose. UTP + D-Glucose 1-phosphate <=> Diphosphate + UDP-glucose (R00289, EC 2.7.7.9). Catalysed by UTP--glucose-1-phosphate uridylyltransferase: shn_15340, shn_26705.
* D-Glucose 1-phosphate <=> alpha-D-Glucose 6-phosphate (R00959, EC 5.4.2.2). Catalysed by phosphoglucomutase: shn_15525.

[Compounds on the reference map, across all species]
UDP-glucose; D-Glucose; UDP-alpha-D-galactose; D-Fructose 6-phosphate; Sucrose; D-Fructose; D-Glucose 1-phosphate; Glycerone phosphate; Glycerol; D-Glyceraldehyde 3-phosphate; D-Galactose; myo-Inositol; D-Mannose; Lactose; alpha-D-Glucose; alpha-D-Galactose 1-phosphate; Raffinose; D-Glyceraldehyde; alpha-D-Glucose 6-phosphate; D-Sorbitol; D-Tagatose; D-Galactonate; alpha-D-Galactose; D-Tagatose 6-phosphate; D-Galactose 6-phosphate; N-Acetyl-D-galactosamine; 2-Dehydro-3-deoxy-D-galactonate; alpha-D-Galactosyl-(1->3)-1D-myo-inositol; 2-Dehydro-3-deoxy-6-phospho-D-galactonate; Stachyose; Galactitol; D-Galactosamine; D-Galactono-1,5-lactone; D-Galactono-1,4-lactone; UDP-alpha-D-galactofuranose; D-Tagatose 1,6-bisphosphate; Lactose 6'-phosphate; Melibiitol; Epimelibiose; 3-beta-D-Galactosyl-sn-glycerol; Melibiose; D-Gal alpha 1->6D-Gal alpha 1->6D-Glucose; Galactan; Galactitol 1-phosphate; N-Acetyl-D-galactosamine 6-phosphate; D-Galactosamine 6-phosphate

Name of this pathway: Galactose metabolism - Shinella sp. HZN7
KEGG pathway shz00052
Class: Metabolism > Carbohydrate metabolism

[Modules complete in this genome]
* Galactonate degradation, De Ley-Doudoroff pathway, galactonate => glycerate-3P (M00552)
* UDP-Galf biosynthesis, UDP-Glc => UDP-Galf (M01004)

[Related pathways]
* Glycolysis / Gluconeogenesis; Pentose phosphate pathway; Pentose and glucuronate interconversions; Fructose and mannose metabolism; Amino sugar and nucleotide sugar metabolism
